LPS lipid A biosynthesis in Photorhabdus australis subsp. thailandensis

Class: Bacterial outer membrane biogenesis. Proteins placed by automatic annotation (unreviewed entries).

Member: UDP-N-acetylglucosamine diphosphorylase (EC 2.7.7.23); glucosamine-1-phosphate N-acetyltransferase (EC 2.3.1.157). Genes: glmU (Ppb6_00414, A0A1C0U9A7)
  N-acetyl-alpha-D-glucosamine 1-phosphate + UTP + H(+) = UDP-N-acetyl-alpha-D-glucosamine + diphosphate [RHEA:13509]
  alpha-D-glucosamine 1-phosphate + acetyl-CoA = N-acetyl-alpha-D-glucosamine 1-phosphate + CoA + H(+) [RHEA:13725]
